CDP-diacylglycerol biosynthesis in Microterricola gilva

Class: Phospholipid metabolism. Proteins placed by automatic annotation (unreviewed entries).

Sub-pathway: CDP-diacylglycerol from sn-glycerol 3-phosphate
Step 3 of 3: phosphatidate cytidylyltransferase (EC 2.7.7.41). Genes: EV379_1097 (A0A4Q8ALN0)
  a 1,2-diacyl-sn-glycero-3-phosphate + CTP + H(+) = a CDP-1,2-diacyl-sn-glycerol + diphosphate [RHEA:16229]
